Carbohydrate-active enzymes of one genome, by CAZy family (locus or protein name [GenBank protein]).
Glycoside Hydrolases (GH) in 28 proteins; GlycosylTransferases (GT) in 40 proteins; Polysaccharide Lyases (PL) in 3 proteins; Carbohydrate Esterases (CE) in 3 proteins; Carbohydrate-Binding Modules (CBM) in 8 proteins

GH3
  ABVN19_04575 (NagZ) [XCG82279.1]
  ABVN19_01600 (BglX) [XCG80058.1]
GH13
  ABVN19_06985 (TreS) [XCG81052.1]
  ABVN19_06980 [XCG81051.1]
  ABVN19_07015 [XCG81058.1]
GH15
  ABVN19_07055 [XCG81064.1]
GH17
  ABVN19_03060 [XCG80323.1]
GH17+GT2
  ABVN19_17055 [XCG77960.1]
GH19
  ABVN19_12995 [XCG82193.1]
  ABVN19_16785 [XCG77910.1]
  ABVN19_13980 [XCG77388.1]
GH23
  ABVN19_17440 (MltF) [XCG82364.1]
  ABVN19_08645 [XCG81370.1]
  ABVN19_04970 [XCG80676.1]
  ABVN19_04505 [XCG80587.1]
GH23+CBM50+CBM50
  ABVN19_13840 [XCG77361.1]
GH50
  ABVN19_02210 [XCG80172.1]
GH77
  ABVN19_07020 (MalQ) [XCG81059.1]
GH102
  ABVN19_20595 [XCG78624.1]
GH103
  ABVN19_26035 [XCG79630.1]
  ABVN19_26000 (MltB) [XCG79623.1]
GH166+CE21
  ABVN19_08120 [XCG81270.1]
GH186
  ABVN19_20860 [XCG78671.1]
GHnc
  ABVN19_00325 [XCG79821.1]
  ABVN19_11015 [XCG81815.1]
GT2
  ABVN19_09670 [XCG81560.1]
  ABVN19_00760 (Alg8) [XCG79900.1]
  ABVN19_21110 [XCG78720.1]
  ABVN19_07690 [XCG81186.1]
  ABVN19_20855 (MdoH) [XCG78670.1]
GT4
  ABVN19_08145 (PelF) [XCG81275.1]
  ABVN19_04465 [XCG80579.1]
  ABVN19_01385 [XCG80017.1]
  ABVN19_20455 [XCG78598.1]
  ABVN19_03260 [XCG80362.1]
  ABVN19_18555 [XCG78241.1]
  ABVN19_03265 [XCG80363.1]
  ABVN19_20430 [XCG78593.1]
  ABVN19_24825 [XCG79410.1]
GT5
  ABVN19_07030 (GlgA) [XCG81060.1]
GT8+GT107
  ABVN19_04775 [XCG80638.1]
GT9
  ABVN19_24815 (WaaF) [XCG79408.1]
  ABVN19_24820 (WaaC) [XCG79409.1]
GT19
  ABVN19_16940 (LpxB) [XCG77938.1]
GT28
  ABVN19_01060 (MurG) [XCG79953.1]
GT30
  ABVN19_20380 (WaaA) [XCG78583.1]
GT35
  ABVN19_20940 [XCG78686.1]
GT51
  ABVN19_21235 [XCG78743.1]
  ABVN19_21350 (MtgA) [XCG78766.1]
  ABVN19_19720 (PbpC) [XCG78460.1]
  ABVN19_26750 (MrcB) [XCG79760.1]
GT73
  ABVN19_25045 [XCG79452.1]
GT104
  ABVN19_03535 (EarP) [XCG80414.1]
GT107+GT107
  ABVN19_04715 [XCG80627.1]
  ABVN19_04740 [XCG80631.1]
GT119
  ABVN19_01055 (FtsW) [XCG82257.1]
  ABVN19_25995 (RodA) [XCG82428.1]
GT121
  ABVN19_20420 [XCG78591.1]
  ABVN19_03275 (fragment) [XCG80365.1]
GTnc
  ABVN19_20435 [XCG78594.1]
  ABVN19_10170 (NrfB) [XCG81655.1]
  ABVN19_20440 [XCG78595.1]
  ABVN19_10595 [XCG81735.1]
PL5
  ABVN19_00730 [XCG79895.1]
  ABVN19_09625 (fragment) [XCG82316.1]
PL7
  ABVN19_12845 [XCG82165.1]
CE4
  ABVN19_14910 (PuuE) [XCG77562.1]
CE11
  ABVN19_01090 (LpxC) [XCG79959.1]
CBM48+GH13
  ABVN19_06990 (GlgB) [XCG81053.1]
  ABVN19_07025 (TreZ) [XCG82297.1]
  ABVN19_07005 (GlgX) [XCG81056.1]
CBM50
  ABVN19_24345 (LysM) [XCG79319.1]
  ABVN19_16855 [XCG77922.1]
  ABVN19_20240 [XCG78555.1]
  ABVN19_16535 [XCG77864.1]

Name of this entry: Pseudomonas vranovensis MYb188.